# BIRC7
Organism: Homo sapiens

Predicted complexes listed under this subunit:
1. ZC3H7A, BIRC7, BHMT2 [hu.MAP3]
2. ZC3H7A, BIRC7 [hu.MAP, hu.MAP3]
3. OSTM1, BIRC7, XPNPEP3 [hu.MAP2]
4. ATP6AP2, TFRC, TCIRG1, OSTM1, MITD1, BIRC7, SLC38A2, TMUB1, JPH1, XPNPEP3 [hu.MAP2]